Lacinutrix sp. 5H-3-7-4
=======================

Carbohydrate-active enzymes of this genome, by CAZy family (locus or protein name [GenBank protein]).
Taxonomy ID: 983544
Lineage: cellular organisms; Bacteria; Pseudomonadati; FCB group; Bacteroidota/Chlorobiota group; Bacteroidota; Flavobacteriia; Flavobacteriales; Flavobacteriaceae; Lacinutrix; unclassified Lacinutrix
Glycoside Hydrolases (GH) in 17 proteins; GlycosylTransferases (GT) in 55 proteins; Polysaccharide Lyases (PL) in 6 proteins; Carbohydrate Esterases (CE) in 4 proteins; Carbohydrate-Binding Modules (CBM) in 9 proteins

GH3 (1): Lacal_2570 [AEH02411.1]
GH5 (1): Lacal_1347 [AEH01195.1]
GH13 (3): Lacal_0668 [AEH00518.1]; Lacal_0670 [AEH00520.1]; Lacal_0667 [AEH00517.1]
GH23 (1): Lacal_2000 [AEH01846.1]
GH23+CBM50+CBM50 (1): Lacal_1018 [AEH00866.1]
GH31 (2): Lacal_2680 [AEH02520.1]; Lacal_0669 [AEH00519.1]
GH63 (1): Lacal_1583 [AEH01431.1]
GH65 (1): Lacal_0671 [AEH00521.1]
GH73+CBM50 (1): Lacal_1646 [AEH01494.1]
GH92 (1): Lacal_0683 [AEH00533.1]
GH113 (1): Lacal_0638 [AEH00488.1]
GH171 (1): Lacal_1806 [AEH01652.1]
GT2 (26): Lacal_1496 [AEH01344.1]; Lacal_0105 [AEG99957.1]; Lacal_0106 [AEG99958.1]; Lacal_0110 [AEG99962.1]; Lacal_0118 [AEG99970.1]; Lacal_0143 [AEG99995.1]; Lacal_0218 [AEH00071.1]; Lacal_0219 [AEH00072.1]; Lacal_0221 [AEH00074.1]; Lacal_0533 [AEH00385.1]; Lacal_0644 [AEH00494.1]; Lacal_0645 [AEH00495.1]; Lacal_1050 [AEH00898.1]; Lacal_1323 [AEH01171.1]; Lacal_1350 [AEH01198.1]; Lacal_1787 [AEH01633.1]; Lacal_1794 [AEH01640.1]; Lacal_1991 [AEH01837.1]; Lacal_2093 [AEH01939.1]; Lacal_2626 [AEH02467.1]; Lacal_2852 [AEH02690.1]; Lacal_2958 [AEH02796.1]; Lacal_0120 [AEG99972.1]; Lacal_0180 [AEH00033.1]; Lacal_0635 [AEH00485.1]; Lacal_1280 [AEH01128.1]
GT4 (11): Lacal_0103 [AEG99955.1]; Lacal_0107 [AEG99959.1]; Lacal_0111 [AEG99963.1]; Lacal_1037 [AEH00885.1]; Lacal_1038 [AEH00886.1]; Lacal_1042 [AEH00890.1]; Lacal_1792 [AEH01638.1]; Lacal_2569 [AEH02410.1]; Lacal_0101 [AEG99953.1]; Lacal_0104 [AEG99956.1]; Lacal_0224 [AEH00077.1]
GT5 (2): Lacal_2683 [AEH02523.1]; Lacal_0831 (fragment) [AEH00679.1]
GT9 (2): Lacal_0217 [AEH00070.1]; Lacal_1057 [AEH00905.1]
GT19 (1): Lacal_0565 [AEH00416.1]
GT28 (1): Lacal_0549 [AEH00400.1]
GT30 (1): Lacal_1493 [AEH01341.1]
GT51 (3): Lacal_0914 [AEH00762.1]; Lacal_1094 [AEH00942.1]; Lacal_1168 [AEH01016.1]
GT119 (2): Lacal_1518 [AEH01366.1]; Lacal_0550 [AEH00401.1]
GT121 (1): Lacal_1033 [AEH00881.1]
GTnc (5): Lacal_1346 [AEH01194.1]; Lacal_1441 [AEH01289.1]; Lacal_2025 [AEH01871.1]; Lacal_2366 [AEH02208.1]; AEG99971.1 [AEG99971.1]
PL6 (1): Lacal_1746 [AEH01594.1]
PL7 (4): Lacal_1745 [AEH01593.1]; Lacal_1747 [AEH01595.1]; Lacal_1753 [AEH01601.1]; Lacal_2207 [AEH02053.1]
PL17 (1): Lacal_1748 [AEH01596.1]
CE4 (2): Lacal_0680 [AEH00530.1]; Lacal_2087 [AEH01933.1]
CE11 (1): Lacal_2419 [AEH02261.1]
CE14 (1): Lacal_2188 [AEH02034.1]
CBM48+GH13 (1): Lacal_2681 [AEH02521.1]
CBM50 (2): Lacal_2666 [AEH02506.1]; Lacal_0870 [AEH00718.1]
CBM50+CBM50 (2): Lacal_2670 [AEH02510.1]; Lacal_2671 [AEH02511.1]
CBM98+CBM48+GH13 (1): Lacal_0678 [AEH00528.1]